Carbohydrate-active enzymes of one genome, by CAZy family (locus or protein name [GenBank protein]).
Glycoside Hydrolases (GH) in 37 proteins; GlycosylTransferases (GT) in 46 proteins; Carbohydrate Esterases (CE) in 2 proteins; Carbohydrate-Binding Modules (CBM) in 7 proteins

GH1 (1): SAMN05216535_0404 [SEH54264.1]
GH3 (2): SAMN05216535_3120 [SEH97956.1]; SAMN05216535_3002 [SEH96174.1]
GH5 (6): SAMN05216535_1533 [SEH73345.1]; SAMN05216535_3399 [SEI01523.1]; SAMN05216535_2483 [SEH88832.1]; SAMN05216535_1957 [SEH79861.1]; SAMN05216535_3722 [SEI05069.1]; SAMN05216535_1528 [SEH73264.1]
GH13 (8): SAMN05216535_0714 [SEH59382.1]; SAMN05216535_1849 [SEH78160.1]; SAMN05216535_2284 [SEH85392.1]; SAMN05216535_0713 [SEH59361.1]; SAMN05216535_1842 [SEH78019.1]; SAMN05216535_2297 [SEH85625.1]; SAMN05216535_0381 [SEH53935.1]; SAMN05216535_2283 [SEH85373.1]
GH15 (1): SAMN05216535_1049 [SEH64931.1]
GH23 (4): SAMN05216535_1753 [SEH76711.1]; SAMN05216535_1964 [SEH79977.1]; SAMN05216535_3338 [SEI00797.1]; SAMN05216535_2715 [SEH92476.1]
GH23+CBM50+CBM50+CBM50 (1): SAMN05216535_2194 [SEH83837.1]
GH37 (1): SAMN05216535_4039 [SEI08103.1]
GH39 (1): SAMN05216535_2976 [SEH95902.1]
GH65 (1): SAMN05216535_0604 [SEH57286.1]
GH73 (1): SAMN05216535_2867 [SEH94451.1]
GH77 (1): SAMN05216535_2298 [SEH85644.1]
GH103 (2): SAMN05216535_3907 [SEI06832.1]; SAMN05216535_3901 [SEI06777.1]
GH186 (1): SAMN05216535_3119 [SEH97942.1]
GHnc (3): SAMN05216535_3721 [SEI05059.1]; SAMN05216535_1719 [SEH76290.1]; SAMN05216535_3906 [SEI06824.1]
GT1 (1): SAMN05216535_4010 [SEI07777.1]
GT2 (14): SAMN05216535_3118 [SEH97926.1]; SAMN05216535_2970 [SEH95827.1]; SAMN05216535_2587 [SEH90688.1]; SAMN05216535_1802 [SEH77367.1]; SAMN05216535_2048 [SEH81338.1]; SAMN05216535_3956 [SEI07252.1]; SAMN05216535_3975 [SEI07405.1]; SAMN05216535_1800 [SEH77335.1]; SAMN05216535_1955 [SEH79835.1]; SAMN05216535_3973 [SEI07388.1]; SAMN05216535_1526 [SEH73227.1]; SAMN05216535_0290 [SEH52819.1]; SAMN05216535_0802 [SEH60973.1]; SAMN05216535_2981 [SEH95957.1]
GT4 (12): SAMN05216535_0402 [SEH54234.1]; SAMN05216535_2974 [SEH95882.1]; SAMN05216535_1521 [SEH73139.1]; SAMN05216535_3949 [SEI07194.1]; SAMN05216535_3719 [SEI05036.1]; SAMN05216535_2978 [SEH95925.1]; SAMN05216535_2977 [SEH95915.1]; SAMN05216535_1803 [SEH77381.1]; SAMN05216535_3950 [SEI07202.1]; SAMN05216535_1569 [SEH73881.1]; SAMN05216535_3974 [SEI07397.1]; SAMN05216535_3981 [SEI07459.1]
GT5 (1): SAMN05216535_2300 [SEH85679.1]
GT9 (2): SAMN05216535_3983 [SEI07478.1]; SAMN05216535_3982 [SEI07469.1]
GT19 (1): SAMN05216535_1619 [SEH74747.1]
GT20 (1): SAMN05216535_3550 [SEI03267.1]
GT26 (3): SAMN05216535_1954 [SEH79821.1]; SAMN05216535_1529 [SEH73283.1]; SAMN05216535_3724 [SEI05090.1]
GT28 (1): SAMN05216535_3609 [SEI03784.1]
GT30 (1): SAMN05216535_3964 [SEI07315.1]
GT32 (1): SAMN05216535_3718 [SEI05026.1]
GT35 (1): SAMN05216535_0552 [SEH56526.1]
GT51 (3): SAMN05216535_0034 [SEH49455.1]; SAMN05216535_3575 [SEI03449.1]; SAMN05216535_0777 [SEH60525.1]
GT104 (1): SAMN05216535_2934 [SEH95378.1]
GT119 (2): SAMN05216535_3610 [SEI03794.1]; SAMN05216535_3908 [SEI06841.1]
GT121 (1): SAMN05216535_3971 [SEI07369.1]
CE4 (1): SAMN05216535_3440 [SEI02013.1]
CE11 (1): SAMN05216535_3603 [SEI03723.1]
CBM48+GH13 (3): SAMN05216535_2299 [SEH85664.1]; SAMN05216535_2295 [SEH85589.1]; SAMN05216535_2285 [SEH85416.1]
CBM50 (3): SAMN05216535_1641 [SEH75156.1]; SAMN05216535_3797 [SEI05769.1]; SAMN05216535_0372 [SEH53792.1]

Together, these records describe Stutzerimonas xanthomarina LMG 23572.